Organism: Noviherbaspirillum saxi. Proteins placed by automatic annotation (unreviewed entries).

Sub-pathway: L-glutamate from L-proline
Step 2 of 2: L-glutamate gamma-semialdehyde dehydrogenase (EC 1.2.1.88); proline dehydrogenase (EC 1.5.5.2). Genes: D3871_00840 (A0A3A3G8M3)
  L-glutamate 5-semialdehyde + NAD(+) + H2O = L-glutamate + NADH + 2 H(+) [RHEA:30235]
  L-proline + a quinone = (S)-1-pyrroline-5-carboxylate + a quinol + H(+) [RHEA:23784]

Pathway: L-proline degradation into L-glutamate (amino-acid degradation) in Noviherbaspirillum saxi.
